Nitrate assimilation

Organism: Brassica oleracea
Source: Plant Reactome R-BOL-1119291; GO: nitrate assimilation (GO:0042128)

Inferred computationally, by protein orthology, from the curated rice pathway; names of forms and residue numbers follow that pathway's proteins.

Part of: Inorganic nutrients metabolism

Steps (the source gives no order):

Reaction 1: Formation of L-Gln from L-Glu in cytosol
Reaction: NH3 + ATP + L-Glu -> ADP + L-Gln + Pi
Location: cytosol
Catalyst: Homologues of glutamate-ammonia ligase, glutamine synthetase activity (EC 6.3.1.2)
Where:
  L-Glu = L-glutamate(1-)
  L-Gln = L-glutamine zwitterion
  Homologues of glutamate-ammonia ligase = any of LOC106295911, Bo8g107520, LOC106328762, LOC106298793, LOC106342476
Leads on, in another pathway, to: L-glutamine+2-oxaloglutarate+ 2 reduced ferredoxins->2 L-glutamate+2 oxidized ferredoxins (in Glutamate biosynthesis V); glutamate synthesis (NADH dependent) plastidic (in Glutamate biosynthesis IV)

Reaction 2: nitrate reductase (NADH)
Reaction: H+ + NADH + NO3- -> H2O + NAD+ + Nitrite
Location: cytosol
Catalyst: Homologues of nitrate reductase (LOC_OS02G53130), nitrate reductase (NADH) activity (EC 1.7.1.1)
Where:
  NO3- = nitrate
  Homologues of nitrate reductase (LOC_OS02G53130) = any of LOC106327343, LOC106300202, LOC106300064

Genes (8): Bo8g107520, LOC106295911, LOC106298793, LOC106300064, LOC106300202, LOC106327343, LOC106328762, LOC106342476